H1-6: predicted functional interactions
Reactome functional interaction network. Organism: Homo sapiens.

H1-6 has a predicted functional interaction (classifier score) with H1-1 (0.96), H1-2 (0.89), H1-3 (0.92), H1-4 (0.92), H1-5 (0.94), H1-8 (0.92), H2AX (0.92), H2BC1 (0.94), H2BC14 (0.92), H2BC15 (0.92), H2BC21 (0.92), H2BC9 (0.92), H4C1 (0.92), HP1BP3 (0.89), HSPA2 (0.90), NAP1L4 (0.89), RPS3A (0.88).